EMBL GEMs Microbacterium mangrovi MUSC 115: Transport, Outer Membrane
Organism: Microbacterium mangrovi MUSC 115
9 reactions and 2 genes.
The model file names no subsystems; reactions are grouped by the subsystem or pathway that their identifiers have in BiGG, VMH, KEGG or MetaCyc, so a group may be only a fragment of its pathway.

- 4-Hydroxybenzaldehyde [extracellular space] <-> 4-Hydroxybenzaldehyde [periplasm]. 4-hydroxybenzaldehyde transport via diffusion (extracellular to periplasm), no gene assigned.
- Adenosine [extracellular space] <-> Adenosine [periplasm]. Adenosine transport via diffusion (extracellular to periplasm), no gene assigned.
- Benzyl alcohol [periplasm] <-> Benzyl alcohol [extracellular space]. Benzyl alcohol transport via diffusion (extraorganism to periplasm), no gene assigned.
- Deoxyadenosine [extracellular space] <-> Deoxyadenosine [periplasm]. Deoxyadenosine transport via diffusion (extracellular to periplasm), no gene assigned.
- Deoxycytidine [extracellular space] <-> Deoxycytidine [periplasm]. Deoxycytidine transport via diffusion (extracellular to periplasm), no gene assigned.
- Fe-enterobactin [extracellular space] + H+ [periplasm] -> H+ [cytosol] + Fe-enterobactin [periplasm]. Fe-enterobactin transport via ton system (extracellular), no gene assigned.
- 4-Hydroxyphenylacetate [extracellular space] <-> 4-Hydroxyphenylacetate [periplasm]. 4-hydroxyphenylacetate transport via diffusion (extracellular to periplasm), encoded by WP_039394732.1 or WP_039402745.1.
- Inosine [extracellular space] <-> Inosine [periplasm]. Inosine transport via diffusion (extracellular to periplasm), no gene assigned.
- H+ [periplasm] + Salmochelin-S4-Fe-III [extracellular space] -> H+ [cytosol] + Salmochelin-S4-Fe-III [periplasm]. Salmochelin S4 Fe III transport via ton system extracellular, no gene assigned.